Prephenate biosynthesis in Amycolatopsis jiangsuensis

Class: Metabolic intermediate biosynthesis. Proteins placed by automatic annotation (unreviewed entries).

Sub-pathway: prephenate from chorismate
Step 1 of 1: chorismate mutase (EC 5.4.99.5). Genes: BJY18_003976 (A0A840IUW0)
  chorismate = prephenate [RHEA:13897]

Not placed at a step:
Other members. Genes: BJY18_001871 (A0A840IPS3)
